Pathway: Porphyrin metabolism - Neisseria animalis
KEGG pathway naq00860
Organism: Neisseria animalis (Prokaryotes > Bacteria > Betaproteobacteria > Neisseria)
Projected from a reference pathway through KEGG orthologs, so not all of it need apply to this organism.
Class: Metabolism > Metabolism of cofactors and vitamins

Porphyrins are a group of chemical compounds with the backbone ring structure consisting of four linked pyrrole units. Metal complexes of porphyrins, as well as those of corrinoids with the one-carbon shorter ring structure, play important biological roles. They include iron-containing heme, magnesium-containing chlorophyll, nickel-containing coenzyme F430 and cobalt-containing cobamide (such as vitamin B12 coenzyme) as shown in this map.

Heme biosynthesis, plants and bacteria, glutamate => heme (module M00121, complete in this genome):
Step 1: L-Glutamate => L-Glutamyl-tRNA(Glu). tRNA(Glu) + L-Glutamate + ATP <=> L-Glutamyl-tRNA(Glu) + Diphosphate + AMP (R05578, EC 6.1.1.17). Catalysed by glutamyl-tRNA synthetase: D0T90_04560.
Step 2: L-Glutamyl-tRNA(Glu) => (S)-4-Amino-5-oxopentanoate. L-Glutamyl-tRNA(Glu) + NADPH + H+ <=> (S)-4-Amino-5-oxopentanoate + tRNA(Glu) + NADP+ (R04109, EC 1.2.1.70). Catalysed by glutamyl-tRNA reductase: D0T90_07460.
Step 3: (S)-4-Amino-5-oxopentanoate => 5-Aminolevulinate. 5-Aminolevulinate <=> (S)-4-Amino-5-oxopentanoate (R02272, EC 5.4.3.8). Catalysed by glutamate-1-semialdehyde 2,1-aminomutase: hemL (D0T90_06490).
Step 4: 5-Aminolevulinate => Porphobilinogen. 2 5-Aminolevulinate <=> Porphobilinogen + 2 H2O (R00036, EC 4.2.1.24). Catalysed by porphobilinogen synthase: D0T90_10445.
Step 5: Porphobilinogen => Hydroxymethylbilane. 4 Porphobilinogen + H2O <=> Hydroxymethylbilane + 4 Ammonia (R00084, EC 2.5.1.61). Catalysed by hydroxymethylbilane synthase: D0T90_07160.
Step 6: Hydroxymethylbilane => Uroporphyrinogen III. Hydroxymethylbilane <=> Uroporphyrinogen III + H2O (R03165, EC 4.2.1.75). Catalysed by uroporphyrinogen III methyltransferase / synthase: D0T90_09435.
Step 7: Uroporphyrinogen III => Coproporphyrinogen III. Uroporphyrinogen III <=> Coproporphyrinogen III + 4 CO2 (R03197, EC 4.1.1.37). Catalysed by uroporphyrinogen decarboxylase: D0T90_09445.
Step 8: Coproporphyrinogen III => Protoporphyrinogen IX. Coproporphyrinogen III + Oxygen <=> Protoporphyrinogen IX + 2 CO2 + 2 H2O (R03220, EC 1.3.3.3). Catalysed by coproporphyrinogen III oxidase: D0T90_00455. Alternatively: Coproporphyrinogen III + 2 S-Adenosyl-L-methionine <=> Protoporphyrinogen IX + 2 CO2 + 2 L-Methionine + 2 5'-Deoxyadenosine (R06895, EC 1.3.98.3). Catalysed by oxygen-independent coproporphyrinogen III oxidase: hemN (D0T90_03050).
Step 9: Protoporphyrinogen IX => Protoporphyrin. Protoporphyrinogen IX + 3 Acceptor <=> Protoporphyrin + 3 Reduced acceptor (R12605, EC 1.3.99.-). Catalysed by protoporphyrinogen IX oxidase: D0T90_04690.
Step 10: Protoporphyrin => Heme. Protoporphyrin + Fe2+ <=> Heme + 2 H+ (R00310, EC 4.98.1.1). Catalysed by protoporphyrin/coproporphyrin ferrochelatase: D0T90_09890.

Siroheme biosynthesis, glutamyl-tRNA => siroheme (module M00846, complete in this genome):
Step 1: L-Glutamyl-tRNA(Glu) => (S)-4-Amino-5-oxopentanoate. Reaction R04109 (D0T90_07460), as in step 2 of module M00121.
Step 2: (S)-4-Amino-5-oxopentanoate => 5-Aminolevulinate. Reaction R02272 (hemL), as in step 3 of module M00121.
Step 3: 5-Aminolevulinate => Porphobilinogen. Reaction R00036 (D0T90_10445), as in step 4 of module M00121.
Step 4: Porphobilinogen => Hydroxymethylbilane. Reaction R00084 (D0T90_07160), as in step 5 of module M00121.
Step 5: Hydroxymethylbilane => Uroporphyrinogen III. Reaction R03165 (D0T90_09435), as in step 6 of module M00121.
Step 6: Uroporphyrinogen III => Precorrin 2. 2 S-Adenosyl-L-methionine + Uroporphyrinogen III <=> 2 S-Adenosyl-L-homocysteine + Precorrin 2 (R03194, EC 2.1.1.107). Catalysed by uroporphyrin-III C-methyltransferase / precorrin-2 dehydrogenase / sirohydrochlorin ferrochelatase: cobA (D0T90_10100); uroporphyrinogen III methyltransferase / synthase: D0T90_09435.
Step 7: Precorrin 2 => Sirohydrochlorin. Precorrin 2 + NAD+ <=> Sirohydrochlorin + NADH + H+ (R03947, EC 1.3.1.76). Catalysed by uroporphyrin-III C-methyltransferase / precorrin-2 dehydrogenase / sirohydrochlorin ferrochelatase: cobA.
Step 8: Sirohydrochlorin => Siroheme. Siroheme + 2 H+ <=> Fe2+ + Sirohydrochlorin (R02864, EC 4.99.1.4). Catalysed by uroporphyrin-III C-methyltransferase / precorrin-2 dehydrogenase / sirohydrochlorin ferrochelatase: cobA.

Further reactions:
* Coproporphyrin III => Fe-coproporphyrin III. Fe-coproporphyrin III + 2 H+ <=> Coproporphyrin III + Fe2+ (R11329, EC 4.99.1.9). Catalysed by protoporphyrin/coproporphyrin ferrochelatase: D0T90_09890.
* Uroporphyrinogen I => Coproporphyrinogen I. Uroporphyrinogen I <=> Coproporphyrinogen I + 4 CO2 (R04972, EC 4.1.1.37). Catalysed by uroporphyrinogen decarboxylase: D0T90_09445.
* Fe2+ => Fe3+. Oxygen + 4 Fe2+ + 4 H+ <=> 4 Fe3+ + 2 H2O (R00078, EC 1.16.3.1). Catalysed by bacterioferritin: bfr (D0T90_00005), bfr (D0T90_00010).

Compounds on the reference map, across all species:
L-Glutamate; Heme; Glycine; L-Threonine; Cobamide coenzyme; 5-Aminolevulinate; Bilirubin; Biliverdin; Cytochrome c; Cob(II)alamin; Siroheme; Cob(I)alamin; Porphobilinogen; Aquacob(III)alamin; Hydroxymethylbilane; Uroporphyrinogen III; Protoporphyrinogen IX; Hemoglobin; Chlorophyllide; Protoporphyrin; Precorrin 2; Uroporphyrin III; 4,5-Dioxopentanoate; Cyanocobalamin; Protochlorophyllide; L-Glutamyl-tRNA(Glu); Transferrin[Fe(II)]2; Dimethylbenzimidazole; Transferrin[Fe(III)]2; (R)-1-Aminopropan-2-ol; Coproporphyrinogen III; Aminoimidazole ribotide; Magnesium protoporphyrin; (S)-4-Amino-5-oxopentanoate; D-1-Aminopropan-2-ol O-phosphate; Magnesium protoporphyrin monomethyl ester; N1-(5-Phospho-alpha-D-ribosyl)-5,6-dimethylbenzimidazole; Chlorophyll a; Chlorophyll b; Uroporphyrinogen I; Uroporphyrin I; Coproporphyrinogen I; Coproporphyrin I; Coproporphyrin III; Precorrin 3A; Cobyrinate; Cobinamide; alpha-Ribazole; Coenzyme F430; Sirohydrochlorin; Apoferritin; Apotransferrin; Oxyhemoglobin; Myoglobin; Cytochrome a; Catalase; Peroxidase; (3Z)-Phycocyanobilin; Bilirubin beta-diglucuronide; L-Urobilinogen; I-Urobilinogen; D-Urobilinogen; L-Urobilin; Urobilin; D-Urobilin; Pheophytin a; Bacteriopheophytin; (3Z)-Phycoerythrobilin; (3Z)-Phytochromobilin; Precorrin 6Y; Precorrin 6X; Hydrogenobyrinate; Precorrin 3B; Precorrin 4; Precorrin 8X; Precorrin 5; Hydrogenobyrinate a,c diamide; Cob(II)yrinate a,c diamide; Cob(I)yrinate a,c diamide; Adenosyl cobyrinate a,c diamide; Adenosyl cobyrinate hexaamide; Adenosyl cobinamide; Adenosyl cobinamide phosphate; Adenosine-GDP-cobinamide; Bacteriochlorophyll a; Bacteriochlorophyll b; Cobalt-sirohydrochlorin; Cobalt-precorrin 4; Cobalt-precorrin 6; Cobalt-dihydro-precorrin 6; Cobalt-precorrin 8; 15,16-Dihydrobiliverdin; 13(1)-Hydroxy-magnesium-protoporphyrin IX 13-monomethyl ester; 13(1)-Oxo-magnesium-protoporphyrin IX 13-monomethyl ester; Divinylprotochlorophyllide; Divinyl chlorophyllide a; Divinylchlorophyll a; Zn-Bacteriochlorophyll a; L-Threonine O-3-phosphate; Fe2+; Fe3+; Heme A; Heme O; Cobalt-precorrin 5A; Cobalt-precorrin 5B; Cobalt-precorrin 7; 7(1)-Hydroxychlorophyllide a; Chlorophyllide b; Cobalt-factor III; Pheophorbide a; Red chlorophyll catabolite; Pyropheophorbide a; Primary fluorescent chlorophyll catabolite; 7(1)-Hydroxychlorophyll a; 3-Vinylbacteriochlorophyllide a; 3-Hydroxyethylbacteriochlorophyllide a; 3-Hydroxyethylchlorophyllide a; Bacteriochlorophyllide a; Bacteriochlorophyllide b; 8-Ethyl-12-methyl-3-vinylbacteriochlorophyllide d; Bacteriochlorophyllide d; Bacteriochlorophyllide c; Bacteriochlorophyll d; Bacteriochlorophyll c; Ferritin; 5-Oxo-delta-bilirubin; Geranylgeranyl bacteriochlorophyllide a; Fe-coproporphyrin III; 8,12-Diethyl-3-vinylbacteriochlorophyllide d; 12-Ethyl-8-propyl-3-vinylbacteriochlorophyllide d; 12-Ethyl-8-isobutyl-3-vinylbacteriochlorophyllide d; 8-Ethyl-12-methylbacteriochlorophyllide d; 8,12-Diethylbacteriochlorophyllide d; 12-Ethyl-8-propylbacteriochlorophyllide d; 12-Ethyl-8-isobutylbacteriochlorophyllide d; Geranylgeranyl bacteriochlorophyllide b; Nickel-sirohydrochlorin; Nickel-sirohydrochlorin a,c-diamide; 15,17(3)-Seco-F430-17(3)-acid; Bacteriochlorophyllide e; Biliverdin-IX-delta; Biliverdin-IX-beta; 5-Hydroxybenzimidazole; 12,18-Didecarboxysiroheme; Dihydro-heme d1; Heme d1; 5-Methoxybenzimidazole; 5-Methoxy-6-methylbenzimidazole

Modules complete in this genome:
* Heme biosynthesis, plants and bacteria, glutamate => heme (M00121)
* Siroheme biosynthesis, glutamyl-tRNA => siroheme (M00846)

Related pathways:
* Purine metabolism; Alanine, aspartate and glutamate metabolism; Glycine, serine and threonine metabolism; Riboflavin metabolism
